Pentose phosphate pathway in Tsukamurella pulmonis

Class: Carbohydrate degradation. Proteins placed by automatic annotation (unreviewed entries).

Sub-pathway: D-glyceraldehyde 3-phosphate and beta-D-fructose 6-phosphate from D-ribose 5-phosphate and D-xylulose 5-phosphate (non-oxidative stage)
Step 2 of 3: transaldolase (EC 2.2.1.2). Genes: tal (SAMN04489765_2860, A0A1H1FQR9)
  D-sedoheptulose 7-phosphate + D-glyceraldehyde 3-phosphate = D-erythrose 4-phosphate + beta-D-fructose 6-phosphate [RHEA:17053]

Sub-pathway: D-ribulose 5-phosphate from D-glucose 6-phosphate (oxidative stage)
Step 1 of 3: glucose-6-phosphate dehydrogenase (NADP(+)) (EC 1.1.1.49); glucose-6-phosphate dehydrogenase [NAD(P)(+)] (EC 1.1.1.363). Genes: zwf (SAMN04489765_1911, A0A1H1DVI5), zwf (SAMN04489765_2861, A0A1H1FRB8)
  D-glucose 6-phosphate + NADP(+) = 6-phospho-D-glucono-1,5-lactone + NADPH + H(+) [RHEA:15841]
Step 2 of 3: 6-phosphogluconolactonase (EC 3.1.1.31). Genes: pgl (SAMN04489765_2863, A0A1H1FQE9)
  6-phospho-D-glucono-1,5-lactone + H2O = 6-phospho-D-gluconate + H(+) [RHEA:12556]
Step 3 of 3: phosphogluconate dehydrogenase (NADP(+)-dependent, decarboxylating) (EC 1.1.1.44). Genes: SAMN04489765_1842 (A0A1H1DQQ0)
  6-phospho-D-gluconate + NADP(+) = D-ribulose 5-phosphate + CO2 + NADPH [RHEA:10116]
